Pathway: Ubiquinone and other terpenoid-quinone biosynthesis - Methanoculleus marisnigri
KEGG pathway mem00130
Organism: Methanoculleus marisnigri (Prokaryotes > Archaea > Methanobacteriota > Methanoculleus)
Derived from the reference map by orthology, which does not show that the pathway is active here.
Class: Metabolism > Metabolism of cofactors and vitamins

## Reactions
  1,4-Dihydroxy-2-naphthoate + all-trans-Polyprenyl diphosphate => Demethylmenaquinol. all-trans-Polyprenyl diphosphate + 1,4-Dihydroxy-2-naphthoate <=> Demethylmenaquinol + Diphosphate + CO2 (R10757, EC 2.5.1.74). Catalysed by 1,4-dihydroxy-2-naphthoate polyprenyltransferase: Memar_2408.
  4-Hydroxy-3-polyprenylbenzoate => 2-Polyprenylphenol. 2-Polyprenylphenol + CO2 <=> 4-Hydroxy-3-polyprenylbenzoate (R04985, EC 4.1.1.98). Catalysed by flavin prenyltransferase: Memar_2140.
  Phylloquinone => Phylloquinol. Phylloquinone + NADH + H+ <=> Phylloquinol + NAD+ (R03816, EC 1.6.5.2). Catalysed by NAD(P)H dehydrogenase (quinone): Memar_0894.
  Menaquinone => Menaquinol. Menaquinone + H+ + NADH <=> Menaquinol + NAD+ (R02964, EC 1.6.5.2). Catalysed by NAD(P)H dehydrogenase (quinone): Memar_0894.
